EMBL GEMs Malonomonas rubra DSM 5091: Transport, extracellular
Organism: Malonomonas rubra DSM 5091
32 reactions and 16 genes.
The model file names no subsystems; reactions are grouped by the subsystem or pathway that their identifiers have in BiGG, VMH, KEGG or MetaCyc, so a group may be only a fragment of its pathway.

1. Acetaldehyde reversible transport (ACALDt)
   Acetaldehyde [extracellular space] <-> Acetaldehyde [cytosol]
   Genes: none (spontaneous)

2. L arganine reversible transport via proton symport (ARGt2r)
   L-Arginine [extracellular space] + H+ [extracellular space] -> L-Arginine [cytosol] + H+ [cytosol]
   Genes: WP_072906624.1 or WP_072909329.1

3. ARGtiDF (ARGt5r)
   L-Arginine [extracellular space] <-> L-Arginine [cytosol]
   Genes: WP_072906624.1

4. L-asparate transport via proton symport (3 H) (ASPt2_3)
   L-Aspartate [extracellular space] + 3 H+ [extracellular space] -> L-Aspartate [cytosol] + 3 H+ [cytosol]
   Genes: WP_072906835.1

5. Lysine/Cadaverine antiporter (CADVt)
   1,5-Diaminopentane [cytosol] + H+ [extracellular space] + L-Lysine [extracellular space] -> H+ [cytosol] + L-Lysine [cytosol] + 1,5-Diaminopentane [extracellular space]

6. LYStiDF (LYSt5r)
   L-Lysine [extracellular space] <-> L-Lysine [cytosol]
   Genes: WP_072906624.1

7. Choline transport via proton symport (CHLt2)
   Choline [extracellular space] + H+ [extracellular space] <-> Choline [cytosol] + H+ [cytosol]

8. CO2 transporter via diffusion (CO2t)
   CO2 [extracellular space] <-> CO2 [cytosol]
   Genes: none (spontaneous)

9. Deoxyadenosine transport in via proton symport (DADNt2)
   Deoxyadenosine [extracellular space] + H+ [extracellular space] -> Deoxyadenosine [cytosol] + H+ [cytosol]
   Genes: WP_072909510.1

10. M-diaminopimelic acid ABC transport (DAPabc)
   ATP [cytosol] + H2O [cytosol] + Meso-2,6-Diaminoheptanedioate [extracellular space] -> Meso-2,6-Diaminoheptanedioate [cytosol] + ADP [cytosol] + H+ [cytosol] + Phosphate [cytosol]

11. Deoxycytidine transport in via proton symport (DCYTt2)
   Deoxycytidine [extracellular space] + H+ [extracellular space] -> Deoxycytidine [cytosol] + H+ [cytosol]
   Genes: WP_072909510.1

12. Deoxyuridine transport in via proton symport (DURIt2)
   Deoxyuridine [extracellular space] + H+ [extracellular space] -> Deoxyuridine [cytosol] + H+ [cytosol]
   Genes: WP_072909510.1

13. Fumarate transport via proton symport (3 H) (FUMt2_3)
   Fumarate [extracellular space] + 3 H+ [extracellular space] -> Fumarate [cytosol] + 3 H+ [cytosol]
   Genes: WP_072906835.1

14. H2O transport via diffusion (H2Ot)
   H2O [extracellular space] <-> H2O [cytosol]
   Genes: none (spontaneous)

15. H2St
   Hydrogen sulfide [extracellular space] <-> Hydrogen sulfide [cytosol]
   Genes: none (spontaneous)

16. Potassium reversible transport  via proton symport (Kt2r)
   H+ [extracellular space] + Potassium [extracellular space] -> H+ [cytosol] + Potassium [cytosol]
   Genes: WP_072908937.1 or WP_072909116.1

17. Malate transport via proton symport (3 H) (MALt2_3)
   3 H+ [extracellular space] + L-Malate [extracellular space] -> 3 H+ [cytosol] + L-Malate [cytosol]
   Genes: WP_072906835.1

18. Sodium proton antiporter  HNA is 11 (NAt3_1)
   Sodium [cytosol] + H+ [extracellular space] -> H+ [cytosol] + Sodium [extracellular space]
   Genes: WP_072908463.1 or WP_072909340.1

19. Ammonia reversible transport (NH4t)
   Ammonium [extracellular space] <-> Ammonium [cytosol]
   Genes: WP_084091966.1 (can also be spontaneous)

20. O2 transport  diffusion (O2t)
   O2 [extracellular space] <-> O2 [cytosol]
   Genes: none (spontaneous)

21. Phosphate reversible transport via symport (PIt2r)
   H+ [extracellular space] + Phosphate [extracellular space] <-> H+ [cytosol] + Phosphate [cytosol]
   Genes: WP_072908274.1

22. Pantothenate reversible transport via proton symport (PNTOt2)
   H+ [extracellular space] + (R)-Pantothenate [extracellular space] <-> H+ [cytosol] + (R)-Pantothenate [cytosol]
   Genes: WP_072906505.1

23. L proline reversible transport via proton symport (PROt2r)
   H+ [extracellular space] + L-Proline [extracellular space] <-> H+ [cytosol] + L-Proline [cytosol]
   Genes: WP_072905123.1 or WP_072905139.1

24. SO4t4 2 (SO4t4_2)
   2 Sodium [extracellular space] + Sulfate [extracellular space] -> 2 Sodium [cytosol] + Sulfate [cytosol]
   Genes: WP_072904835.1

25. Spermidine transport out via proton antiport (SPMDt3)
   Spermidine [cytosol] + H+ [extracellular space] -> H+ [cytosol] + Spermidine [extracellular space]
   Genes: WP_072908141.1

26. Succintate transport via proton symport (3 H) (SUCCt2_3)
   3 H+ [extracellular space] + Succinate [extracellular space] -> 3 H+ [cytosol] + Succinate [cytosol]
   Genes: WP_072906835.1

27. Uracil transport via facilated diffusion (URAt)
   Uracil [extracellular space] <-> Uracil [cytosol]
   Genes: WP_072906665.1

28. Urea transport via facilitate diffusion (UREAt)
   Urea [extracellular space] <-> Urea [cytosol]

29. Uridine transport in via proton symport (URIt2)
   H+ [extracellular space] + Uridine [extracellular space] -> H+ [cytosol] + Uridine [cytosol]
   Genes: WP_072909510.1

30. Xanthosine transport in via proton symport (XTSNt2)
   H+ [extracellular space] + Xanthosine [extracellular space] <-> H+ [cytosol] + Xanthosine [cytosol]

31. Ornithine transport via diffusion (ORNt)
   Ornithine [extracellular space] <-> Ornithine [cytosol]
   Genes: WP_072906624.1

32. Putrescine/ornithine antiporter (PTRCORNt7)
   Ornithine [cytosol] + Putrescine [extracellular space] <-> Putrescine [cytosol] + Ornithine [extracellular space]

Genes: WP_072906624.1, WP_072909329.1, WP_072906835.1, WP_072909510.1, WP_072908937.1, WP_072909116.1, WP_072908463.1, WP_072909340.1, WP_084091966.1, WP_072908274.1, WP_072906505.1, WP_072905123.1, WP_072905139.1, WP_072904835.1, WP_072908141.1, WP_072906665.1